One subsystem of EMBL GEMs Rhodoferax ferrireducens T118 DSM 15236, a genome-scale metabolic model of Rhodoferax ferrireducens T118 DSM 15236: 3 reactions and 2 genes.
The model file names no subsystems; reactions are grouped by the subsystem or pathway that their identifiers have in BiGG, VMH, KEGG or MetaCyc, so a group may be only a fragment of its pathway.

reaction | equation | compartment | EC | gene rule | PMID
HPA permease | H+ [periplasm] + 3 Hydroxyphenylacetic acid [periplasm] → H+ [cytosol] + 3 Hydroxyphenylacetic acid [cytosol] | several | - | WP_011462479.1 | -
HPA monooxygenase | H+ + NADH + O2 + 3 Hydroxyphenylacetic acid → H2O + NAD+ + 3-4-Dihydroxyphenylacetate | cytosol | 1.14.14.9 | - | -
Phenylacetic acid transport via outer membrane porin | Phenylacetic acid [extracellular space] ⇌ Phenylacetic acid [periplasm] | several | - | WP_011465022.1 | -

Genes: WP_011462479.1, WP_011465022.1

Subsystem: Aromatic Acid Breakdown